A KEGG organism pathway
Organism: Lagenorhynchus albirostris (white-beaked dolphin) (Eukaryotes > Animals > Mammals > Artiodactyla)
Genes are placed on KEGG's reference pathway by orthology. The organism may not use every step.

Interactions and regulation (reference wiring, genes placed by orthology):
CDKN1B has lost its interaction with the complex of CDK2 + CCNE2/CCNE1.
The complex of CDK2 + CCNE2/CCNE1 phosphorylates RB1.
PTEN has lost its interaction with Phosphatidylinositol-3,4,5-trisphosphate.
NKX3-1 has lost its interaction with AKT3/AKT2/AKT1.
AKT3/AKT2/AKT1 activates MDM2, CHUK/IKBKB/IKBKG and MTOR by phosphorylation.
AKT3/AKT2/AKT1 inhibits CASP9, BAD, FOXO1, CDKN1A, CDKN1B and GSK3B by phosphorylation.
CHUK/IKBKB/IKBKG phosphorylates NFKBIA.
MDM2 inhibits TP53.
GSK3B inhibits ATF4 group (ATF4, CREB1, CREB5, CREB3L4, CREB3L3, CREB3, CREB3L2, CREB3L1) and CTNNB1 by phosphorylation.
ATF4 group inhibits CREBBP/EP300.
CREBBP/EP300 has lost its interaction with TP53.
CTNNB1 inhibits CREBBP/EP300.
CTNNB1 activates TCF7/TCF7L2/LEF1.
TCF7/TCF7L2/LEF1 induces expression of CCND1.
E2F1/E2F2/E2F3 dissociates from RB1.
EGF group (EGF, PDGFA, PDGFB, INS, PDGFC, PDGFD, IGF1, TGFA) activates EGFR group (EGFR, FGFR1, PDGFRA, ERBB2, INSRR, IGF1R, PDGFRB, FGFR2).
EGFR group activates PIK3CD group (PIK3CD, PIK3CB, PIK3CA, PIK3R3, PIK3R1, PIK3R2) and GRB2.
PIK3CD group activates PDPK1 and AKT3/AKT2/AKT1 via Phosphatidylinositol-3,4,5-trisphosphate.
PDPK1 activates AKT3/AKT2/AKT1 by phosphorylation.
GRB2 activates SOS2/SOS1.
SOS2/SOS1 activates HRAS group (HRAS, KRAS, NRAS, 132518481 [HRAS]).
HRAS group activates BRAF/RAF1/ARAF.
BRAF/RAF1/ARAF activates MAP2K1/MAP2K2 by phosphorylation.
MAP2K1/MAP2K2 activates MAPK3/MAPK1 by phosphorylation.
MAPK3/MAPK1 acts indirectly on AR.
NFKB1/RELA dissociates from NFKBIA.
NFKB1/RELA induces expression of BCL2.
Dihydrotestosterone activates the complex of AR + HSP90AA1 group (HSP90AA1, HSP90AB1, HSP90B1, 132518170 [HSP90A], 132523792 [HSP90A], 132504395 [HSP90B]).
The complex of AR + HSP90AA1 group activates AR.
Testosterone activates the complex of AR + HSP90AA1 group.
Progesterone/Flutamide/Estradiol-17beta activates the complex of AR + HSP90AA1 group.

Genes:
PIK3CD (132515254): phosphatidylinositol-4,5-bisphosphate 3-kinase catalytic subunit alpha/beta/delta [K00922; EC 2.7.1.153]
PIK3CB (132520904): phosphatidylinositol-4,5-bisphosphate 3-kinase catalytic subunit alpha/beta/delta [K00922; EC 2.7.1.153]
PIK3CA (132521007): phosphatidylinositol-4,5-bisphosphate 3-kinase catalytic subunit alpha/beta/delta [K00922; EC 2.7.1.153]
PTEN (132506928): (RefSeq) phosphatidylinositol 3,4,5-trisphosphate 3-phosphatase and dual-specificity protein phosphatase PTEN [K01110; EC 3.1.3.16, 3.1.3.48, 3.1.3.67]
PLAT (132512625): tissue plasminogen activator [K01343; EC 3.4.21.68]
PLAU (132506982): urokinase plasminogen activator [K01348; EC 3.4.21.73]
132526264: matrix metalloproteinase-3 (stromelysin 1, progelatinase) [K01394; EC 3.4.24.17]
CTNNB1 (132527114): catenin beta 1 [K02105]
BAD (132525683): Bcl-2-antagonist of cell death [K02158]
BCL2 (132532330): (RefSeq) apoptosis regulator Bcl-2 isoform X1 [K02161]
CDK2 (132529449): cyclin-dependent kinase 2 [K02206; EC 2.7.11.22]
NFKB1 (132519670): nuclear factor NF-kappa-B p105 subunit [K02580]
TCF7 (132517062): transcription factor 7 [K02620]
PIK3R3 (132514819): phosphoinositide-3-kinase regulatory subunit alpha/beta/delta [K02649]
PIK3R1 (132516864): phosphoinositide-3-kinase regulatory subunit alpha/beta/delta [K02649]
PIK3R2 (132517475): phosphoinositide-3-kinase regulatory subunit alpha/beta/delta [K02649]
132518481: GTPase HRas [K02833]
HRAS (132525489): GTPase HRas [K02833]
GSK3B (132521175): glycogen synthase kinase 3 beta [K03083; EC 2.7.11.26]
SOS2 (132516433): son of sevenless [K03099]
SOS1 (132531041): son of sevenless [K03099]
132518170: LOW QUALITY PROTEIN: heat shock protein HSP 90-beta-like [K04079]
132523792: heat shock protein HSP 90-beta-like [K04079]
HSP90AA1 (132525598): (RefSeq) heat shock protein HSP 90-alpha [K04079]
HSP90AB1 (132527381): (RefSeq) heat shock protein HSP 90-beta [K04079]
EGF (132519463): epidermal growth factor [K04357]
PDGFA (132505226): platelet-derived growth factor subunit A [K04359]
EGFR (132524903): epidermal growth factor receptor [K04361; EC 2.7.10.1]
FGFR1 (132512743): fibroblast growth factor receptor 1 [K04362; EC 2.7.10.1]
PDGFRA (132519840): platelet-derived growth factor receptor alpha [K04363; EC 2.7.10.1]
GRB2 (132511727): growth factor receptor-bound protein 2 [K04364]
BRAF (132524511): B-Raf proto-oncogene serine/threonine-protein kinase [K04365; EC 2.7.11.1]
RAF1 (132526780): RAF proto-oncogene serine/threonine-protein kinase [K04366; EC 2.7.11.1]
MAP2K1 (132522244): mitogen-activated protein kinase kinase 1 [K04368; EC 2.7.12.2]
MAP2K2 (132517752): mitogen-activated protein kinase kinase 2 [K04369; EC 2.7.12.2]
MAPK3 (132504703): mitogen-activated protein kinase 1/3 [K04371; EC 2.7.11.24]
MAPK1 (132532361): mitogen-activated protein kinase 1/3 [K04371; EC 2.7.11.24]
ATF4 (132529576): cyclic AMP-dependent transcription factor ATF-4 [K04374]
IL1R2 (132531696): interleukin 1 receptor type II [K04387]
CASP9 (132515209): (RefSeq) caspase-9 isoform X1 [K04399; EC 3.4.22.62]
TP53 (132510669): tumor protein p53 [K04451]
AKT3 (132508501): RAC serine/threonine-protein kinase [K04456; EC 2.7.11.1]
AKT2 (132510312): RAC serine/threonine-protein kinase [K04456; EC 2.7.11.1]
AKT1 (132520052): RAC serine/threonine-protein kinase [K04456; EC 2.7.11.1]
CHUK (132507048): inhibitor of nuclear factor kappa-B kinase subunit alpha [K04467; EC 2.7.11.10]
TCF7L2 (132506792): transcription factor 7-like 2 [K04491]
LEF1 (132519452): lymphoid enhancer-binding factor 1 [K04492]
CREBBP (132506391): E1A/CREB-binding protein [K04498; EC 2.3.1.48]
EP300 (132528630): E1A/CREB-binding protein [K04498; EC 2.3.1.48]
CCND1 (132525539): G1/S-specific cyclin-D1 [K04503]
INS (132526579): insulin [K04526]
GRM1 (132530407): (RefSeq) metabotropic glutamate receptor 1 isoform X1 [K04603]
GRM5 (132525331): metabotropic glutamate receptor 5 [K04604]
NFKBIA (132517023): NF-kappa-B inhibitor alpha [K04734]
RELA (132525632): transcription factor p65 [K04735]
ERBB2 (132511791): receptor tyrosine-protein kinase erbB-2 [K05083; EC 2.7.10.1]
INSRR (132515919): insulin receptor-related receptor [K05086; EC 2.7.10.1]
IGF1R (132523918): insulin-like growth factor 1 receptor [K05087; EC 2.7.10.1]
PDGFRB (132517209): platelet-derived growth factor receptor beta [K05089; EC 2.7.10.1]
FGFR2 (132506718): fibroblast growth factor receptor 2 [K05093; EC 2.7.10.1]
PDGFC (132519604): platelet derived growth factor C/D [K05450]
PDGFD (132525374): platelet derived growth factor C/D [K05450]
IGF1 (132528728): insulin-like growth factor 1 [K05459]
CREB1 (132522135): cyclic AMP-responsive element-binding protein 1 [K05870]
PDPK1 (132504990): 3-phosphoinositide dependent protein kinase-1 [K06276; EC 2.7.11.1]
RB1 (132508903): (RefSeq) retinoblastoma-associated protein isoform X1 [K06618]
E2F3 (132528223): transcription factor E2F3 [K06620]
CDKN1B (132529832): cyclin-dependent kinase inhibitor 1B [K06624]
CDKN1A (132527291): cyclin-dependent kinase inhibitor 1A [K06625]
CCNE2 (132508346): G1/S-specific cyclin-E1 [K06626]
CCNE1 (132509309): G1/S-specific cyclin-E1 [K06626]
MDM2 (132529133): E3 ubiquitin-protein ligase Mdm2 [K06643; EC 2.3.2.27]
FOXO1 (132508668): forkhead box protein O1 [K07201]
MTOR (132515236): serine/threonine-protein kinase mTOR [K07203; EC 2.7.11.1]
IKBKB (132512776): inhibitor of nuclear factor kappa-B kinase subunit beta [K07209; EC 2.7.11.10]
IKBKG (132513395): inhibitor of nuclear factor kappa-B kinase subunit gamma [K07210]
KRAS (132529771): GTPase KRas [K07827]
NRAS (132514489): GTPase NRas [K07828]
AR (132513246): androgen receptor [K08557]
TGFA (132531253): transforming growth factor, alpha [K08774]
ARAF (132514107): A-Raf proto-oncogene serine/threonine-protein kinase [K08845; EC 2.7.11.1]
CREB5 (132524672): cyclic AMP-responsive element-binding protein 5 [K09047]
CREB3L4 (132513521): cyclic AMP-responsive element-binding protein 3 [K09048]
CREB3L3 (132517751): cyclic AMP-responsive element-binding protein 3 [K09048]
CREB3 (132523542): cyclic AMP-responsive element-binding protein 3 [K09048]
CREB3L2 (132524536): cyclic AMP-responsive element-binding protein 3 [K09048]
CREB3L1 (132525177): cyclic AMP-responsive element-binding protein 3 [K09048]
ZEB1 (132527313): zinc finger homeobox protein 1 [K09299]
NKX3-1 (132523019): homeobox protein Nkx-3.1 [K09348]
E2F2 (132515127): transcription factor E2F2 [K09389]
ERG (132521340): transcriptional regulator ERG [K09435]
132504395: heat shock protein 90kDa beta [K09487]
HSP90B1 (132528637): heat shock protein 90kDa beta [K09487]
TMPRSS2 (132520733): transmembrane protease serine 2 [K09633; EC 3.4.21.122]
SRD5A2 (132531677): 3-oxo-5-alpha-steroid 4-dehydrogenase 2 [K12344; EC 1.3.1.22]
FOLH1 (132526261): glutamate carboxypeptidase II (folate hydrolase 1) [K14592; EC 3.4.17.21]
SLC19A1 (132521389): solute carrier family 19 (folate transporter), member 1 [K14609]
SLC46A1 (132511248): MFS transporter, PCFT/HCP family, solute carrier family 46 (folate transporter), member 1 [K14613]
ETV5 (132521063): ets translocation variant 5 [K15593]
SPINT1 (132519512): Kunitz-type protease inhibitor 1 [K15619]
PDGFB (132528641): platelet-derived growth factor subunit B [K17386]
E2F1 (132505876): transcription factor E2F1 [K17454]

This pathway is Prostate cancer - Lagenorhynchus albirostris (white-beaked dolphin).
KEGG pathway lalb05215
Class: Human Diseases > Cancer: specific types
